Lipopolysaccharide biosynthesis in unclassified Selenomonadaceae (metagenomic species pangenome msp_1613)
Subsystem of Gut microbiome atlas model msp_1613, a genome-scale metabolic model of unclassified Selenomonadaceae (metagenomic species pangenome msp_1613). It holds 16 reactions.
The model file names no subsystems; reactions are grouped by the subsystem or pathway that their identifiers have in BiGG, VMH, KEGG or MetaCyc, so a group may be only a fragment of its pathway.

1. 2-Dehydro-3-deoxy-D-octonate-8-phosphate (rxn02331), EC 2.5.1.55, 4.1.2.16
   H2O + Phosphoenolpyruvate + D-Arabinose5-phosphate -> Phosphate + H+ + 3-Deoxy-D-manno-octulosonate8-phosphate  (cytosol)

2. 3-Deoxy-D-manno-octulosonate-8-phosphate 8-phosphohydrolase (rxn02404), EC 3.1.3.45
   H2O + 3-Deoxy-D-manno-octulosonate8-phosphate -> Phosphate + H+ + KDO  (cytosol)

3. CTP:3-deoxy-D-manno-octulosonate cytidylyltransferase (rxn02405), EC 2.7.7.38
   CTP + KDO -> PPi + CMP-KDO  (cytosol)

4. 3-deoxy-D-manno-octulosonic acid transferase (rxn03182), EC 2.-.-.-
   CMP-KDO + Lipid IV(A) <-> CMP + KDO-lipid IV(A)  (cytosol)

5. 3-deoxy-D-manno-octulosonic acid transferase (rxn03439), EC 2.-.-.-
   CMP-KDO + KDO-lipid IV(A) <-> CMP + kdo2-lipid iva  (cytosol)

6. Endotoxin Synthesis (lauroyl transferase) (rxn06865), EC 2.3.1.-
   kdo2-lipid iva + Dodecanoyl-ACP -> Lauroyl-KDO2-lipid IV(A) + ACP  (cytosol)

7. sedoheptulose 7-phosphate isomerase (rxn03917), EC 5.-.-.-
   Sedoheptulose7-phosphate <-> D-Glycero-D-manno-heptose7-phosphate  (cytosol)

8. D-glycero-D-manno-heptose 7-phosphate kinase (rxn03918), EC 2.7.-.-, 2.7.1.-
   ATP + D-Glycero-D-manno-heptose7-phosphate -> ADP + D-Glycero-D-manno-heptose1-7-bisphosphate  (cytosol)

9. D-glycero-D-manno-heptose 1,7-bisphosphate phosphatase (rxn03919), EC 3.1.-.-
   H2O + D-Glycero-D-manno-heptose1-7-bisphosphate -> Phosphate + H+ + D-Glycero-D-manno-heptose1-phosphate  (cytosol)

10. D-glycero-D-manno-hepose 1-phosphate adenyltransferase (rxn03916), EC 2.7.-.-, 2.7.7.-
   ATP + D-Glycero-D-manno-heptose1-phosphate <-> PPi + ADP-D-glycero-D-manno-heptose  (cytosol)

11. ADP-D-glycero-D-manno-heptose 6-epimerase (rxn03511), EC 5.1.3.20
   ADP-D-glycero-D-manno-heptose <-> ADP-L-glycero-D-manno-heptose  (cytosol)

12. (R)-3-Hydroxytetradecanoly-[acyl-carrier-protein]:UDP-N-acetyl- (rxn06729), EC 2.3.1.129
   UDP-N-acetylglucosamine + HMA -> UDP-3-O-(beta-hydroxymyristoyl)-N-acetylglucosamine + ACP  (cytosol)

13. UDP-3-O-acetylglucosamine deacetylase (rxn03146), EC 3.5.1.-
   H2O + UDP-3-O-(beta-hydroxymyristoyl)-N-acetylglucosamine -> Acetate + UDP-3-O-(beta-hydroxymyristoyl)-D-glucosamine  (cytosol)

14. UDP-3-O-(3-hydroxymyristoyl)glucosamine acyltransferase (rxn06723), EC 2.3.1.-
   UDP-3-O-(beta-hydroxymyristoyl)-D-glucosamine + HMA -> H+ + UDP-2,3-bis(3-hydroxytetradecanoyl)glucosamine + ACP  (cytosol)

15. UDP-2,3-bis(3-hydroxytetradecanoyl)-beta-D-glucosamine:2,3-bis-(3- (rxn03159), EC 2.4.1.182
   UDP-2,3-bis(3-hydroxytetradecanoyl)glucosamine + Lipid X <-> UDP + Lipid A disaccharide  (cytosol)

16. ATP:2,3,2',3'-tetrakis(3-hydroxytetradecanoyl)-D-glucosaminyl-beta- (rxn03181), EC 2.7.1.130
   ATP + Lipid A disaccharide -> ADP + Lipid IV(A)  (cytosol)